Mitosis

Organism: Corchorus capsularis
Source: Plant Reactome R-CCP-9640713; GO: mitotic cell cycle (GO:0000278)

Inferred computationally, by protein orthology, from the curated rice pathway; names of forms and residue numbers follow that pathway's proteins.

Part of: Cell cycle
Child pathways:
- G1 phase (followed by: G1/S transition)
- G1/S transition (followed by: S phase)
- S phase

Genes (sub-pathways included) (53): CCACVL1_01869, CCACVL1_04499, CCACVL1_06619, CCACVL1_06878, CCACVL1_08028, CCACVL1_09380, CCACVL1_09403, CCACVL1_09801, CCACVL1_09829, CCACVL1_10904, CCACVL1_11718, CCACVL1_11927, CCACVL1_12001, CCACVL1_12314, CCACVL1_12856, CCACVL1_12860, CCACVL1_13672, CCACVL1_14056, CCACVL1_14111, CCACVL1_16037, CCACVL1_16660, CCACVL1_17005, CCACVL1_17822, CCACVL1_19768, CCACVL1_19830, CCACVL1_20260, CCACVL1_20977, CCACVL1_21067, CCACVL1_21257, CCACVL1_22146, CCACVL1_22529, CCACVL1_23205, CCACVL1_23455, CCACVL1_23571, CCACVL1_24068, CCACVL1_24173, CCACVL1_25177, CCACVL1_25826, CCACVL1_25961, CCACVL1_26393, CCACVL1_26431, CCACVL1_26685, CCACVL1_27911, CCACVL1_28603, CCACVL1_28830, CCACVL1_28857, CCACVL1_28958, CCACVL1_29860, CCACVL1_30188, CCACVL1_30320, CCACVL1_30460, CCACVL1_30486, CCACVL1_30622